Organism: Saonia flava. Proteins placed by automatic annotation (unreviewed entries).

Member: thymidylate synthase (EC 2.1.1.45). Genes: thyA (GGR42_001326, A0A846R0G6)
  dUMP + (6R)-5,10-methylene-5,6,7,8-tetrahydrofolate = 7,8-dihydrofolate + dTMP [RHEA:12104]

Pathway: dTTP biosynthesis (pyrimidine metabolism) in Saonia flava.
